Organism: Fusarium oligoseptatum. Proteins placed by automatic annotation (unreviewed entries).

Member: molybdopterin-synthase adenylyltransferase (EC 2.7.7.80); molybdopterin synthase sulfurtransferase (EC 2.8.1.11). Genes: uba4 (CEP52_006316, A0A428TTH4)
  [molybdopterin-synthase sulfur-carrier protein]-C-terminal Gly-Gly + ATP + H(+) = [molybdopterin-synthase sulfur-carrier protein]-C-terminal Gly-Gly-AMP + diphosphate [RHEA:43616]
  [molybdopterin-synthase sulfur-carrier protein]-C-terminal Gly-Gly-AMP + S-sulfanyl-L-cysteinyl-[cysteine desulfurase] + AH2 = [molybdopterin-synthase sulfur-carrier protein]-C-terminal-Gly-aminoethanethioate + L-cysteinyl-[cysteine desulfurase] + A + AMP + 2 H(+) [RHEA:48612]
Member: tRNA carboxymethyluridine synthase (EC 2.3.1.311). Genes: CEP52_004633 (A0A428U2U5)
  uridine(34) in tRNA + acetyl-CoA + S-adenosyl-L-methionine + H2O = 5-(carboxymethyl)uridine(34) in tRNA + 5'-deoxyadenosine + L-methionine + CoA + 2 H(+) [RHEA:61020]
Other members. Genes: NCS6 (CEP52_012675, A0A428SX24), CEP52_011365 (A0A428T3J7), CEP52_011312 (A0A428T3S8), URM1 (CEP52_011311, A0A428T3T7), NCS2 (CEP52_007965, A0A428TKA8), CEP52_004927 (A0A428U0Y6), CEP52_003972 (A0A428U5N7), CEP52_000764 (A0A428UM42)

Pathway: 5-methoxycarbonylmethyl-2-thiouridine-tRNA biosynthesis (trna modification) in Fusarium oligoseptatum.
